Pathway: Phosphatidylinositol signaling system - Oenanthe melanoleuca (Eastern black-eared wheatear)
KEGG pathway oma04070
Organism: Oenanthe melanoleuca (Eastern black-eared wheatear) (Eukaryotes > Animals > Birds > Passeriformes)
The steps and any description are KEGG's general ones. This genome's genes are matched to them by orthology.
Class: Environmental Information Processing > Signal transduction

Reactions:
1D-myo-Inositol 3-phosphate => myo-Inositol. 1D-myo-Inositol 3-phosphate + H2O <=> myo-Inositol + Orthophosphate (R01187, EC 3.1.3.25). Catalysed by myo-inositol-1(or 4)-monophosphatase: IMPA2 (130249034), IMPA1 (130249703).
1-Phosphatidyl-D-myo-inositol => 1,2-Diacyl-sn-glycerol + Inositol 1-phosphate. 1-Phosphatidyl-D-myo-inositol + H2O <=> Inositol 1-phosphate + 1,2-Diacyl-sn-glycerol (R03332, EC 3.1.4.11). Catalysed by phosphatidylinositol phospholipase C, gamma-1: 130249586, PLCG1 (130261233); phosphatidylinositol phospholipase C, delta: PLCD1 (130249650), PLCD4 (130255422), PLCD3 (130264048); phosphatidylinositol phospholipase C, beta: PLCB1 (130250780), PLCB4 (130251914), PLCB2 (130254499); phosphatidylinositol phospholipase C, gamma-2: PLCG2 (130257856); phosphatidylinositol phospholipase C, epsilon: PLCE1 (130254759); phosphatidylinositol phospholipase C, zeta: PLCZ1 (130248589), 130248608.
Inositol 1-phosphate => myo-Inositol. Inositol 1-phosphate + H2O <=> myo-Inositol + Orthophosphate (R01185, EC 3.1.3.25). Catalysed by myo-inositol-1(or 4)-monophosphatase: IMPA2, IMPA1.
1,2-Diacyl-sn-glycerol => Phosphatidate. ATP + 1,2-Diacyl-sn-glycerol <=> ADP + Phosphatidate (R02240, EC 2.7.1.107). Catalysed by diacylglycerol kinase (ATP): DGKI (130248562), DGKB (130250024), DGKK (130252935), DGKZ (130253915), DGKH (130255377), 130256579, DGKD (130257046), DGKE (130260483), DGKQ (130264704).
Phosphatidate => CDP-diacylglycerol. CTP + Phosphatidate <=> Diphosphate + CDP-diacylglycerol (R01799, EC 2.7.7.41). Catalysed by phosphatidate cytidylyltransferase: CDS1 (130252365), CDS2 (130261896).
1-Phosphatidyl-D-myo-inositol => 1-Phosphatidyl-1D-myo-inositol 4-phosphate. ATP + 1-Phosphatidyl-D-myo-inositol <=> ADP + 1-Phosphatidyl-1D-myo-inositol 4-phosphate (R03361, EC 2.7.1.67). Catalysed by phosphatidylinositol 4-kinase A: PI4KA (130259599); phosphatidylinositol 4-kinase type 2: PI4K2B (130252122), PI4K2A (130254727); phosphatidylinositol 4-kinase B: PI4KB (130263500).
1-Phosphatidyl-1D-myo-inositol 4-phosphate => 1-Phosphatidyl-D-myo-inositol 4,5-bisphosphate. ATP + 1-Phosphatidyl-1D-myo-inositol 4-phosphate <=> ADP + 1-Phosphatidyl-D-myo-inositol 4,5-bisphosphate (R03469, EC 2.7.1.68). Catalysed by 1-phosphatidylinositol-4-phosphate 5-kinase: PIP5K1A (130263210), PIP5K1C (130264385), PIP5K1B (130264980).
1-Phosphatidyl-D-myo-inositol 4,5-bisphosphate => D-myo-Inositol 1,4,5-trisphosphate + 1,2-Diacyl-sn-glycerol. 1-Phosphatidyl-D-myo-inositol 4,5-bisphosphate + H2O <=> D-myo-Inositol 1,4,5-trisphosphate + 1,2-Diacyl-sn-glycerol (R03435, EC 3.1.4.11). Catalysed by phosphatidylinositol phospholipase C, gamma-1: 130249586, PLCG1; phosphatidylinositol phospholipase C, delta: PLCD1, PLCD4, PLCD3; phosphatidylinositol phospholipase C, beta: PLCB1, PLCB4, PLCB2; phosphatidylinositol phospholipase C, gamma-2: PLCG2; phosphatidylinositol phospholipase C, epsilon: PLCE1; phosphatidylinositol phospholipase C, zeta: PLCZ1, 130248608.
D-myo-Inositol 1,4,5-trisphosphate => 1D-myo-Inositol 1,4-bisphosphate. D-myo-Inositol 1,4,5-trisphosphate + H2O <=> 1D-myo-Inositol 1,4-bisphosphate + Orthophosphate (R03394, EC 3.1.3.56). Catalysed by inositol polyphosphate 5-phosphatase INPP5A: INPP5A (130254898).
myo-Inositol 4-phosphate => myo-Inositol. myo-Inositol 4-phosphate + H2O <=> myo-Inositol + Orthophosphate (R01186, EC 3.1.3.25). Catalysed by myo-inositol-1(or 4)-monophosphatase: IMPA2, IMPA1.
D-myo-Inositol 1,4,5-trisphosphate => 1D-myo-Inositol 1,3,4,5-tetrakisphosphate. ATP + D-myo-Inositol 1,4,5-trisphosphate <=> ADP + 1D-myo-Inositol 1,3,4,5-tetrakisphosphate (R03433, EC 2.7.1.127). Catalysed by 1D-myo-inositol-triphosphate 3-kinase: ITPKB (130250505), ITPKA (130253978).
1D-myo-Inositol 1,3,4,5-tetrakisphosphate => 1D-myo-Inositol 1,3,4-trisphosphate. 1D-myo-Inositol 1,3,4,5-tetrakisphosphate + H2O <=> 1D-myo-Inositol 1,3,4-trisphosphate + Orthophosphate (R03430, EC 3.1.3.56). Catalysed by inositol polyphosphate 5-phosphatase INPP5A: INPP5A.
1D-myo-Inositol 1,3,4-trisphosphate => 1D-myo-Inositol 1,3,4,6-tetrakisphosphate. ATP + 1D-myo-Inositol 1,3,4-trisphosphate <=> ADP + 1D-myo-Inositol 1,3,4,6-tetrakisphosphate (R03429, EC 2.7.1.159). Catalysed by inositol-1,3,4-trisphosphate 5/6-kinase / inositol-tetrakisphosphate 1-kinase: ITPK1 (130254201).
1D-myo-Inositol 1,3,4,6-tetrakisphosphate => 1D-myo-Inositol 1,3,4,5,6-pentakisphosphate. ATP + 1D-myo-Inositol 1,3,4,6-tetrakisphosphate <=> ADP + 1D-myo-Inositol 1,3,4,5,6-pentakisphosphate (R03478, EC 2.7.1.140). Catalysed by inositol-polyphosphate multikinase: IPMK (130254697).
1D-myo-Inositol 1,3,4,5,6-pentakisphosphate => Phytic acid. Phytic acid + ADP <=> 1D-myo-Inositol 1,3,4,5,6-pentakisphosphate + ATP (R05202, EC 2.7.1.158). Catalysed by inositol-pentakisphosphate 2-kinase: IPPK (130258219).
Phytic acid => 1-Diphosinositol pentakisphosphate. ATP + Phytic acid <=> ADP + 1-Diphosinositol pentakisphosphate (R05799, EC 2.7.4.24). Catalysed by inositol-hexakisphosphate/diphosphoinositol-pentakisphosphate 1-kinase: PPIP5K1 (130257521), PPIP5K2 (130264922).
1-Diphosinositol pentakisphosphate => 1D-myo-Inositol 1,5-bis(diphosphate) 2,3,4,6-tetrakisphosphate. ATP + 1-Diphosinositol pentakisphosphate <=> ADP + 1D-myo-Inositol 1,5-bis(diphosphate) 2,3,4,6-tetrakisphosphate (R10548, EC 2.7.4.21). Catalysed by inositol-hexakisphosphate 5-kinase: IP6K1 (130258228), IP6K2 (130258237), IP6K3 (130263626).
Phytic acid => 5-PP-InsP5. ATP + Phytic acid <=> ADP + 5-PP-InsP5 (R09087, EC 2.7.4.21). Catalysed by inositol-hexakisphosphate 5-kinase: IP6K1, IP6K2, IP6K3.
5-PP-InsP5 => 1D-myo-Inositol 1,5-bis(diphosphate) 2,3,4,6-tetrakisphosphate. ATP + 5-PP-InsP5 <=> ADP + 1D-myo-Inositol 1,5-bis(diphosphate) 2,3,4,6-tetrakisphosphate (R08964, EC 2.7.4.24). Catalysed by inositol-hexakisphosphate/diphosphoinositol-pentakisphosphate 1-kinase: PPIP5K1, PPIP5K2.
1D-myo-Inositol 1,3,4-trisphosphate => D-myo-Inositol 1,3-bisphosphate. 1D-myo-Inositol 1,3,4-trisphosphate + H2O <=> D-myo-Inositol 1,3-bisphosphate + Orthophosphate (R10950, EC 3.1.3.66). Catalysed by inositol polyphosphate-4-phosphatase: INPP4A (130252453), INPP4B (130252546).
D-myo-Inositol 1,3-bisphosphate => Inositol 1-phosphate. D-myo-Inositol 1,3-bisphosphate + H2O <=> Inositol 1-phosphate + Orthophosphate (R03330, EC 3.1.3.64). Catalysed by myotubularin: MTM1 (130253297).
1D-myo-Inositol 1,3,4,5-tetrakisphosphate => 1D-myo-Inositol 1,3,4,5,6-pentakisphosphate. ATP + 1D-myo-Inositol 1,3,4,5-tetrakisphosphate <=> ADP + 1D-myo-Inositol 1,3,4,5,6-pentakisphosphate (R10953, EC 2.7.1.151). Catalysed by inositol-polyphosphate multikinase: IPMK.
D-myo-Inositol 1,4,5-trisphosphate => 1D-myo-Inositol 1,4,5,6-tetrakisphosphate. ATP + D-myo-Inositol 1,4,5-trisphosphate <=> ADP + 1D-myo-Inositol 1,4,5,6-tetrakisphosphate (R05800, EC 2.7.1.151). Catalysed by inositol-polyphosphate multikinase: IPMK.
1D-myo-Inositol 1,4,5,6-tetrakisphosphate => 1D-myo-Inositol 1,3,4,5,6-pentakisphosphate. ATP + 1D-myo-Inositol 1,4,5,6-tetrakisphosphate <=> ADP + 1D-myo-Inositol 1,3,4,5,6-pentakisphosphate (R05801, EC 2.7.1.151). Catalysed by inositol-polyphosphate multikinase: IPMK.
1-Phosphatidyl-D-myo-inositol 4,5-bisphosphate => 1-Phosphatidyl-1D-myo-inositol 4-phosphate. 1-Phosphatidyl-D-myo-inositol 4,5-bisphosphate + H2O <=> 1-Phosphatidyl-1D-myo-inositol 4-phosphate + Orthophosphate (R04404, EC 3.1.3.36). Catalysed by inositol polyphosphate 5-phosphatase INPP5B/F: OCRL (130252937), INPP5B (130262215); inositol polyphosphate 5-phosphatase INPP5E: INPP5E (130260281); synaptojanin: SYNJ2 (130250971), SYNJ1 (130254844).
1-Phosphatidyl-1D-myo-inositol 4-phosphate => 1-Phosphatidyl-1D-myo-inositol 3,4-bisphosphate. ATP + 1-Phosphatidyl-1D-myo-inositol 4-phosphate <=> ADP + 1-Phosphatidyl-1D-myo-inositol 3,4-bisphosphate (R05795, EC 2.7.1.154). Catalysed by phosphatidylinositol-4-phosphate 3-kinase: PIK3C2A (130254335), PIK3C2G (130263803); phosphoinositide-3-kinase regulatory subunit alpha/beta/delta: PIK3R3 (130256118), PIK3R2 (130264528), PIK3R1 (130265049).
1-Phosphatidyl-1D-myo-inositol 3,4-bisphosphate => 1-Phosphatidyl-1D-myo-inositol 3-phosphate. D-myo-Inositol 3,4-bisphosphate + H2O <=> 1D-myo-Inositol 3-phosphate + Orthophosphate (R04372, EC 3.1.3.66). Catalysed by inositol polyphosphate-4-phosphatase: INPP4A, INPP4B.
1-Phosphatidyl-1D-myo-inositol 3-phosphate => 1-Phosphatidyl-D-myo-inositol. 1-Phosphatidyl-1D-myo-inositol 3-phosphate + H2O <=> 1-Phosphatidyl-D-myo-inositol + Orthophosphate (R03363, EC 3.1.3.64, 3.1.3.67). Catalysed by myotubularin: MTM1; phosphatidylinositol-3,4,5-trisphosphate 3-phosphatase and dual-specificity protein phosphatase PTEN: PTEN (130255141).
1-Phosphatidyl-D-myo-inositol => 1-Phosphatidyl-1D-myo-inositol 3-phosphate. ATP + 1-Phosphatidyl-D-myo-inositol <=> ADP + 1-Phosphatidyl-1D-myo-inositol 3-phosphate (R03362, EC 2.7.1.137, 2.7.1.154). Catalysed by phosphatidylinositol 3-kinase: PIK3C3 (130264983); phosphatidylinositol-4-phosphate 3-kinase: PIK3C2A, PIK3C2G; phosphoinositide-3-kinase regulatory subunit alpha/beta/delta: PIK3R3, PIK3R2, PIK3R1.
1-Phosphatidyl-1D-myo-inositol 3-phosphate => 1-Phosphatidyl-1D-myo-inositol 3,5-bisphosphate. ATP + 1-Phosphatidyl-1D-myo-inositol 3-phosphate <=> ADP + 1-Phosphatidyl-1D-myo-inositol 3,5-bisphosphate (R05802, EC 2.7.1.150). Catalysed by 1-phosphatidylinositol-3-phosphate 5-kinase: PIKFYVE (130255804).
1-Phosphatidyl-1D-myo-inositol 3,5-bisphosphate => 1-Phosphatidyl-1D-myo-inositol 5-phosphate. 1-Phosphatidyl-1D-myo-inositol 3,5-bisphosphate + H2O <=> 1-Phosphatidyl-1D-myo-inositol 5-phosphate + Orthophosphate (R10928, EC 3.1.3.95). Catalysed by myotubularin: MTM1; myotubularin-related protein 1/2: MTMR2 (130249590), MTMR1 (130253296); myotubularin-related protein 3/4: MTMR3 (130259925), MTMR4 (130260807); myotubularin-related protein 6/7/8: MTMR6 (130251787), MTMR7 (130252862), MTMR8 (130253033); myotubularin-related protein 14: MTMR14 (130258393).
1-Phosphatidyl-1D-myo-inositol 5-phosphate => 1-Phosphatidyl-D-myo-inositol 4,5-bisphosphate. ATP + 1-Phosphatidyl-1D-myo-inositol 5-phosphate <=> ADP + 1-Phosphatidyl-D-myo-inositol 4,5-bisphosphate (R05803, EC 2.7.1.149). Catalysed by 1-phosphatidylinositol-5-phosphate 4-kinase: PIP4K2A (130249731), PIP4K2B (130264230), PIP4K2C (130265795).
1-Phosphatidyl-D-myo-inositol 4,5-bisphosphate => Phosphatidylinositol-3,4,5-trisphosphate. ATP + 1-Phosphatidyl-D-myo-inositol 4,5-bisphosphate <=> ADP + Phosphatidylinositol-3,4,5-trisphosphate (R04545, EC 2.7.1.153). Catalysed by phosphatidylinositol-4,5-bisphosphate 3-kinase catalytic subunit alpha/beta/delta: PIK3CA (130256737), PIK3CB (130256770), PIK3CD (130261585); phosphoinositide-3-kinase regulatory subunit alpha/beta/delta: PIK3R3, PIK3R2, PIK3R1.
Phosphatidylinositol-3,4,5-trisphosphate => 1-Phosphatidyl-D-myo-inositol 4,5-bisphosphate. Phosphatidylinositol-3,4,5-trisphosphate + H2O <=> 1-Phosphatidyl-D-myo-inositol 4,5-bisphosphate + Orthophosphate (R04513, EC 3.1.3.67). Catalysed by phosphatidylinositol-3,4,5-trisphosphate 3-phosphatase and dual-specificity protein phosphatase PTEN: PTEN.
1-Phosphatidyl-D-myo-inositol 4,5-bisphosphate => 1-Phosphatidyl-1D-myo-inositol 5-phosphate. 1-Phosphatidyl-D-myo-inositol 4,5-bisphosphate + H2O <=> 1-Phosphatidyl-1D-myo-inositol 5-phosphate + Orthophosphate (R08981, EC 3.1.3.78). Catalysed by phosphatidylinositol-4,5-bisphosphate 4-phosphatase: PIP4P2 (130249195), PIP4P1 (130262860).
Phosphatidylinositol-3,4,5-trisphosphate => 1-Phosphatidyl-1D-myo-inositol 3,4-bisphosphate. Phosphatidylinositol-3,4,5-trisphosphate + H2O <=> 1-Phosphatidyl-1D-myo-inositol 3,4-bisphosphate + Orthophosphate (R09827, EC 3.1.3.36, 3.1.3.86). Catalysed by inositol polyphosphate 5-phosphatase INPP5B/F: OCRL, INPP5B; phosphatidylinositol-3,4,5-trisphosphate 5-phosphatase 1: INPP5D (130256814); phosphatidylinositol-3,4,5-trisphosphate 5-phosphatase 2: INPPL1 (130249457), 130253176; inositol polyphosphate 5-phosphatase INPP5E: INPP5E; synaptojanin: SYNJ2, SYNJ1.
1-Phosphatidyl-1D-myo-inositol 3,4-bisphosphate => 1-Phosphatidyl-1D-myo-inositol 4-phosphate. 1-Phosphatidyl-1D-myo-inositol 3,4-bisphosphate + H2O <=> 1-Phosphatidyl-1D-myo-inositol 4-phosphate + Orthophosphate (R06875, EC 3.1.3.64). Catalysed by myotubularin: MTM1.
1-Phosphatidyl-1D-myo-inositol 4-phosphate => 1,2-Diacyl-sn-glycerol + 1D-myo-Inositol 1,4-bisphosphate. 1-Phosphatidyl-1D-myo-inositol 4-phosphate + H2O <=> 1D-myo-Inositol 1,4-bisphosphate + 1,2-Diacyl-sn-glycerol (R10952, EC 3.1.4.11). Catalysed by phosphatidylinositol phospholipase C, gamma-1: 130249586, PLCG1; phosphatidylinositol phospholipase C, delta: PLCD1, PLCD4, PLCD3; phosphatidylinositol phospholipase C, beta: PLCB1, PLCB4, PLCB2; phosphatidylinositol phospholipase C, gamma-2: PLCG2; phosphatidylinositol phospholipase C, epsilon: PLCE1; phosphatidylinositol phospholipase C, zeta: PLCZ1, 130248608.
1-Phosphatidyl-1D-myo-inositol 4-phosphate => 1-Phosphatidyl-D-myo-inositol. 1-Phosphatidyl-1D-myo-inositol 4-phosphate + H2O <=> 1-Phosphatidyl-D-myo-inositol + Orthophosphate (R11680, EC 3.1.3.-). Catalysed by phosphatidylinositol 4-phosphatase: SACM1L (130250191); phosphatidylinositol 4-phosphatase: INPP5F (130254598).
1-Phosphatidyl-D-myo-inositol => 1-Phosphatidyl-1D-myo-inositol 5-phosphate. ATP + 1-Phosphatidyl-D-myo-inositol <=> ADP + 1-Phosphatidyl-1D-myo-inositol 5-phosphate (R10951, EC 2.7.1.150). Catalysed by 1-phosphatidylinositol-3-phosphate 5-kinase: PIKFYVE.

Other genes on the map:
130248500: calmodulin, striated muscle [K02183]
CALM2 (130250599): calmodulin-2 [K02183]
CALM1 (130254021): calmodulin-1 [K02183]
CALML4 (130257329): calmodulin-like protein 4 [K02183]
PRKCA (130260381): protein kinase C alpha type [K02677; EC 2.7.11.13]
ITPR1 (130258144): inositol 1,4,5-trisphosphate receptor type 1 isoform X1 [K04958]
ITPR2 (130265231): inositol 1,4,5-trisphosphate receptor type 2 isoform X1 [K04959]
ITPR3 (130263660): inositol 1,4,5-trisphosphate receptor type 3 isoform X1 [K04960]
BPNT2 (130249612): Golgi-resident adenosine 3',5'-bisphosphate 3'-phosphatase [K15759; EC 3.1.3.7]
PRKCB (130259297): protein kinase C beta type isoform X1 [K19662; EC 2.7.11.13]
